# DNA replication - Candidatus Nitrosymbiomonas proteolyticus
KEGG pathway npy03030
Organism: Candidatus Nitrosymbiomonas proteolyticus (Prokaryotes > Bacteria > Armatimonadota > Nitrosymbiomonas)
Projected from a reference pathway through KEGG orthologs, so not all of it need apply to this organism.
Class: Genetic Information Processing > Replication and repair

[Genes]
- NPRO_01370: DNA polymerase III subunit alpha [K02337; EC 2.7.7.7]
- NPRO_01620: DNA polymerase III subunit gamma/tau [K02343; EC 2.7.7.7]
- NPRO_03320: DNA polymerase III sbuunit delta' [K02341; EC 2.7.7.7]
- NPRO_22720: DNA polymerase III, delta subunit [K02340; EC 2.7.7.7]
- NPRO_21420: DNA polymerase III subunit beta [K02338; EC 2.7.7.7]
- NPRO_00910: replicative DNA helicase [K02314; EC 5.6.2.3]
- NPRO_24940: DNA primase [K02316; EC 2.7.7.101]
- NPRO_25470: single-stranded DNA-binding protein [K03111]
- NPRO_13330: RNase HII [K03470; EC 3.1.26.4]
- NPRO_08680: ribonuclease HIII [K03471; EC 3.1.26.4]
- NPRO_12720: DNA ligase [K01972; EC 6.5.1.2]
